Organism: Hansschlegelia quercus. Proteins placed by automatic annotation (unreviewed entries).

Sub-pathway: L-leucine from 3-methyl-2-oxobutanoate
Step 1 of 4: 2-isopropylmalate synthase (EC 2.3.3.13). Genes: leuA (EYR15_01840, A0A4Q9GS07)
  3-methyl-2-oxobutanoate + acetyl-CoA + H2O = (2S)-2-isopropylmalate + CoA + H(+) [RHEA:21524]
Step 2 of 4: 3-isopropylmalate dehydratase (EC 4.2.1.33). Genes: leuC (EYR15_08270, A0A4Q9GM54), leuD (EYR15_07735, A0A4Q9GPY0)
  (2R,3S)-3-isopropylmalate = (2S)-2-isopropylmalate [RHEA:32287]
Step 3 of 4: 3-isopropylmalate dehydrogenase (EC 1.1.1.85). Genes: leuB (EYR15_08490, A0A4Q9GI10)
  (2R,3S)-3-isopropylmalate + NAD(+) = 4-methyl-2-oxopentanoate + CO2 + NADH [RHEA:32271]
Step 4 of 4: branched-chain-amino-acid transaminase (EC 2.6.1.42). Genes: ilvE (EYR15_13430, A0A4Q9GE32)
  L-leucine + 2-oxoglutarate = 4-methyl-2-oxopentanoate + L-glutamate [RHEA:18321]
  L-valine + 2-oxoglutarate = 3-methyl-2-oxobutanoate + L-glutamate [RHEA:24813]
  L-isoleucine + 2-oxoglutarate = (S)-3-methyl-2-oxopentanoate + L-glutamate [RHEA:24801]

Pathway: L-leucine biosynthesis (amino-acid biosynthesis) in Hansschlegelia quercus.
